Organism: Neopipo cinnamomea. Proteins placed by automatic annotation (unreviewed entries).

Member: glucosylceramidase (EC 3.2.1.45); galactosylceramidase (EC 3.2.1.46). Genes: Gba_1 (NEOCIN_R00398, A0A7K4R6M6)
  a beta-D-glucosyl-(1<->1')-N-acylsphing-4-enine + H2O = an N-acylsphing-4-enine + D-glucose [RHEA:13269]
  cholesteryl 3-beta-D-glucoside + H2O = cholesterol + D-glucose [RHEA:11956]
  a beta-D-glucosyl-(1<->1')-N-acylsphing-4-enine + cholesterol = cholesteryl 3-beta-D-glucoside + an N-acylsphing-4-enine [RHEA:58264]
  a beta-D-galactosyl-(1<->1')-N-acylsphing-4-enine + H2O = D-galactose + an N-acylsphing-4-enine [RHEA:14297]
  1-(beta-D-galactosyl)-N-dodecanoylsphing-4-enine + cholesterol = cholesteryl 3-beta-D-galactoside + N-dodecanoylsphing-4-enine [RHEA:70255]
  a beta-D-galactosyl-(1<->1')-N-acylsphing-4-enine + cholesterol = cholesteryl 3-beta-D-galactoside + an N-acylsphing-4-enine [RHEA:70235]
  beta-D-glucosyl-N-(9Z-octadecenoyl)-sphing-4E-enine + cholesterol = N-(9Z-octadecenoyl)-sphing-4-enine + cholesteryl 3-beta-D-glucoside [RHEA:58324]
  beta-D-glucosyl-N-dodecanoylsphing-4-enine + cholesterol = N-dodecanoylsphing-4-enine + cholesteryl 3-beta-D-glucoside [RHEA:70307]
  beta-D-glucosyl-N-octanoylsphing-4E-enine + cholesterol = N-octanoylsphing-4-enine + cholesteryl 3-beta-D-glucoside [RHEA:70303]
  beta-D-glucosyl-(1<->1')-N-(15Z-tetracosenoyl)-sphing-4-enine + cholesterol = N-(15Z-tetracosenoyl)-sphing-4-enine + cholesteryl 3-beta-D-glucoside [RHEA:70315]
  beta-D-glucosyl-(1<->1)-N-octadecanoylsphing-4-enine + cholesterol = cholesteryl 3-beta-D-glucoside + N-octadecanoylsphing-4-enine [RHEA:70311]
  a beta-D-xylosyl-(1<->1')-N-acylsphing-4-enine + cholesterol = cholesteryl 3-beta-D-xyloside + an N-acylsphing-4-enine [RHEA:70239]
  beta-D-xylosyl-(1<->1')-N-(9Z-octadecenoyl)-sphing-4-enine + cholesterol = cholesteryl 3-beta-D-xyloside + N-(9Z-octadecenoyl)-sphing-4-enine [RHEA:70251]
Member: galactosylceramidase (EC 3.2.1.46); glucosylceramidase (EC 3.2.1.45). Genes: Gba_2 (NEOCIN_R00399, A0A7K4R704)
  a beta-D-galactosyl-(1<->1')-N-acylsphing-4-enine + H2O = D-galactose + an N-acylsphing-4-enine [RHEA:14297]
  a beta-D-glucosyl-(1<->1')-N-acylsphing-4-enine + cholesterol = cholesteryl 3-beta-D-glucoside + an N-acylsphing-4-enine [RHEA:58264]
  a beta-D-galactosyl-(1<->1')-N-acylsphing-4-enine + cholesterol = cholesteryl 3-beta-D-galactoside + an N-acylsphing-4-enine [RHEA:70235]
  a beta-D-glucosyl-(1<->1')-N-acylsphing-4-enine + H2O = an N-acylsphing-4-enine + D-glucose [RHEA:13269]
  cholesteryl 3-beta-D-glucoside + H2O = cholesterol + D-glucose [RHEA:11956]
  beta-D-glucosyl-N-(9Z-octadecenoyl)-sphing-4E-enine + cholesterol = N-(9Z-octadecenoyl)-sphing-4-enine + cholesteryl 3-beta-D-glucoside [RHEA:58324]
  1-(beta-D-galactosyl)-N-dodecanoylsphing-4-enine + cholesterol = cholesteryl 3-beta-D-galactoside + N-dodecanoylsphing-4-enine [RHEA:70255]
  a beta-D-xylosyl-(1<->1')-N-acylsphing-4-enine + cholesterol = cholesteryl 3-beta-D-xyloside + an N-acylsphing-4-enine [RHEA:70239]
  beta-D-glucosyl-N-octanoylsphing-4E-enine + cholesterol = N-octanoylsphing-4-enine + cholesteryl 3-beta-D-glucoside [RHEA:70303]
  beta-D-glucosyl-(1<->1')-N-(15Z-tetracosenoyl)-sphing-4-enine + cholesterol = N-(15Z-tetracosenoyl)-sphing-4-enine + cholesteryl 3-beta-D-glucoside [RHEA:70315]
  beta-D-glucosyl-(1<->1)-N-octadecanoylsphing-4-enine + cholesterol = cholesteryl 3-beta-D-glucoside + N-octadecanoylsphing-4-enine [RHEA:70311]
  beta-D-glucosyl-N-dodecanoylsphing-4-enine + cholesterol = N-dodecanoylsphing-4-enine + cholesteryl 3-beta-D-glucoside [RHEA:70307]
  beta-D-xylosyl-(1<->1')-N-(9Z-octadecenoyl)-sphing-4-enine + cholesterol = cholesteryl 3-beta-D-xyloside + N-(9Z-octadecenoyl)-sphing-4-enine [RHEA:70251]
Member: adrenodoxin-NADP(+) reductase (EC 1.18.1.6). Genes: Fdxr (NEOCIN_R04332, A0A7K4QCN6)
  2 reduced [adrenodoxin] + NADP(+) + H(+) = 2 oxidized [adrenodoxin] + NADPH [RHEA:42312]
Member: glucosylceramidase (EC 3.2.1.45); galactosylceramidase (EC 3.2.1.46). Genes: Gba_3 (NEOCIN_R00401, A0A7K4R6K6)
  beta-D-glucosyl-N-(9Z-octadecenoyl)-sphing-4E-enine + cholesterol = N-(9Z-octadecenoyl)-sphing-4-enine + cholesteryl 3-beta-D-glucoside [RHEA:58324]
  1-(beta-D-galactosyl)-N-dodecanoylsphing-4-enine + cholesterol = cholesteryl 3-beta-D-galactoside + N-dodecanoylsphing-4-enine [RHEA:70255]
  a beta-D-galactosyl-(1<->1')-N-acylsphing-4-enine + cholesterol = cholesteryl 3-beta-D-galactoside + an N-acylsphing-4-enine [RHEA:70235]
  a beta-D-glucosyl-(1<->1')-N-acylsphing-4-enine + cholesterol = cholesteryl 3-beta-D-glucoside + an N-acylsphing-4-enine [RHEA:58264]
  cholesteryl 3-beta-D-glucoside + H2O = cholesterol + D-glucose [RHEA:11956]
  a beta-D-glucosyl-(1<->1')-N-acylsphing-4-enine + H2O = an N-acylsphing-4-enine + D-glucose [RHEA:13269]
  a beta-D-galactosyl-(1<->1')-N-acylsphing-4-enine + H2O = D-galactose + an N-acylsphing-4-enine [RHEA:14297]
  beta-D-glucosyl-N-octanoylsphing-4E-enine + cholesterol = N-octanoylsphing-4-enine + cholesteryl 3-beta-D-glucoside [RHEA:70303]
  beta-D-glucosyl-(1<->1')-N-(15Z-tetracosenoyl)-sphing-4-enine + cholesterol = N-(15Z-tetracosenoyl)-sphing-4-enine + cholesteryl 3-beta-D-glucoside [RHEA:70315]
  beta-D-glucosyl-(1<->1)-N-octadecanoylsphing-4-enine + cholesterol = cholesteryl 3-beta-D-glucoside + N-octadecanoylsphing-4-enine [RHEA:70311]
  beta-D-xylosyl-(1<->1')-N-(9Z-octadecenoyl)-sphing-4-enine + cholesterol = cholesteryl 3-beta-D-xyloside + N-(9Z-octadecenoyl)-sphing-4-enine [RHEA:70251]
  a beta-D-xylosyl-(1<->1')-N-acylsphing-4-enine + cholesterol = cholesteryl 3-beta-D-xyloside + an N-acylsphing-4-enine [RHEA:70239]
  beta-D-glucosyl-N-dodecanoylsphing-4-enine + cholesterol = N-dodecanoylsphing-4-enine + cholesteryl 3-beta-D-glucoside [RHEA:70307]
Member: galactosylceramidase (EC 3.2.1.46); glucosylceramidase (EC 3.2.1.45). Genes: Gba_0 (NEOCIN_R00393, A0A7K4R6G2)
  a beta-D-galactosyl-(1<->1')-N-acylsphing-4-enine + cholesterol = cholesteryl 3-beta-D-galactoside + an N-acylsphing-4-enine [RHEA:70235]
  beta-D-glucosyl-N-(9Z-octadecenoyl)-sphing-4E-enine + cholesterol = N-(9Z-octadecenoyl)-sphing-4-enine + cholesteryl 3-beta-D-glucoside [RHEA:58324]
  1-(beta-D-galactosyl)-N-dodecanoylsphing-4-enine + cholesterol = cholesteryl 3-beta-D-galactoside + N-dodecanoylsphing-4-enine [RHEA:70255]
  cholesteryl 3-beta-D-glucoside + H2O = cholesterol + D-glucose [RHEA:11956]
  a beta-D-glucosyl-(1<->1')-N-acylsphing-4-enine + cholesterol = cholesteryl 3-beta-D-glucoside + an N-acylsphing-4-enine [RHEA:58264]
  a beta-D-galactosyl-(1<->1')-N-acylsphing-4-enine + H2O = D-galactose + an N-acylsphing-4-enine [RHEA:14297]
  a beta-D-glucosyl-(1<->1')-N-acylsphing-4-enine + H2O = an N-acylsphing-4-enine + D-glucose [RHEA:13269]
  a beta-D-xylosyl-(1<->1')-N-acylsphing-4-enine + cholesterol = cholesteryl 3-beta-D-xyloside + an N-acylsphing-4-enine [RHEA:70239]
  beta-D-glucosyl-(1<->1)-N-octadecanoylsphing-4-enine + cholesterol = cholesteryl 3-beta-D-glucoside + N-octadecanoylsphing-4-enine [RHEA:70311]
  beta-D-glucosyl-N-octanoylsphing-4E-enine + cholesterol = N-octanoylsphing-4-enine + cholesteryl 3-beta-D-glucoside [RHEA:70303]
  beta-D-glucosyl-(1<->1')-N-(15Z-tetracosenoyl)-sphing-4-enine + cholesterol = N-(15Z-tetracosenoyl)-sphing-4-enine + cholesteryl 3-beta-D-glucoside [RHEA:70315]
  beta-D-glucosyl-N-dodecanoylsphing-4-enine + cholesterol = N-dodecanoylsphing-4-enine + cholesteryl 3-beta-D-glucoside [RHEA:70307]
  beta-D-xylosyl-(1<->1')-N-(9Z-octadecenoyl)-sphing-4-enine + cholesterol = cholesteryl 3-beta-D-xyloside + N-(9Z-octadecenoyl)-sphing-4-enine [RHEA:70251]
Other members. Genes: Star (NEOCIN_R10605, A0A7K4QX30)

Pathway: cholesterol metabolism (steroid metabolism) in Neopipo cinnamomea.
